# Citrate cycle (TCA cycle) - Priestia aryabhattai
KEGG pathway parh00020
Organism: Priestia aryabhattai (Prokaryotes > Bacteria > Bacilli > Priestia)
Genes are placed on KEGG's reference pathway by orthology. The organism may not use every step.
Class: Metabolism > Carbohydrate metabolism

The citrate cycle (TCA cycle, Krebs cycle) is an important aerobic pathway for the final steps of the oxidation of carbohydrates and fatty acids. The cycle starts with acetyl-CoA, the activated form of acetate, derived from glycolysis and pyruvate oxidation for carbohydrates and from beta oxidation of fatty acids. The two-carbon acetyl group in acetyl-CoA is transferred to the four-carbon compound of oxaloacetate to form the six-carbon compound of citrate. In a series of reactions two carbons in citrate are oxidized to CO2 and the reaction pathway supplies NADH for use in the oxidative phosphorylation and other metabolic processes. The pathway also supplies important precursor metabolites including 2-oxoglutarate. At the end of the cycle the remaining four-carbon part is transformed back to oxaloacetate. According to the genome sequence data, many organisms seem to lack genes for the full cycle, but contain genes for specific segments.

Citrate cycle (TCA cycle, Krebs cycle) (module M00009, complete in this genome)
Step 1: Acetyl-CoA + Oxaloacetate <=> Citrate. Citrate + CoA <=> Acetyl-CoA + H2O + Oxaloacetate (R00351, EC 2.3.3.1). Catalysed by citrate synthase: gltA (I5S86_20420).
Step 2: Citrate <=> Isocitrate. Citrate <=> cis-Aconitate + H2O (R01325, EC 4.2.1.3). Catalysed by aconitate hydratase: acnA (I5S86_09065); aconitate hydratase 2 / 2-methylisocitrate dehydratase: acnB (I5S86_09800). Then: Isocitrate <=> cis-Aconitate + H2O (R01900, EC 4.2.1.3). Catalysed by aconitate hydratase: acnA; aconitate hydratase 2 / 2-methylisocitrate dehydratase: acnB. Alternatively: Citrate <=> Isocitrate (R01324, EC 4.2.1.3). Catalysed by aconitate hydratase: acnA; aconitate hydratase 2 / 2-methylisocitrate dehydratase: acnB.
Step 3: Isocitrate => 2-Oxoglutarate. Isocitrate + NADP+ <=> Oxalosuccinate + NADPH + H+ (R01899, EC 1.1.1.42). Catalysed by isocitrate dehydrogenase: icd (I5S86_19875), I5S86_19880. Then: Oxalosuccinate <=> 2-Oxoglutarate + CO2 (R00268, EC 1.1.1.42). Catalysed by isocitrate dehydrogenase: icd, I5S86_19880. Alternatively: Isocitrate + NADP+ <=> 2-Oxoglutarate + CO2 + NADPH + H+ (R00267, EC 1.1.1.42). Catalysed by isocitrate dehydrogenase: icd, I5S86_19880.
Step 4: 2-Oxoglutarate + Enzyme N6-(lipoyl)lysine => [Dihydrolipoyllysine-residue succinyltransferase] S-succinyldihydrolipoyllysine. 2-Oxoglutarate + Thiamin diphosphate <=> 3-Carboxy-1-hydroxypropyl-ThPP + CO2 (R00621, EC 1.2.4.2). Catalysed by 2-oxoglutarate dehydrogenase E1 component: I5S86_20395. Then: 3-Carboxy-1-hydroxypropyl-ThPP + Enzyme N6-(lipoyl)lysine <=> [Dihydrolipoyllysine-residue succinyltransferase] S-succinyldihydrolipoyllysine + Thiamin diphosphate (R03316, EC 1.2.4.2). Catalysed by 2-oxoglutarate dehydrogenase E1 component: I5S86_20395. Alternatively: 2-Oxoglutarate + Enzyme N6-(lipoyl)lysine <=> [Dihydrolipoyllysine-residue succinyltransferase] S-succinyldihydrolipoyllysine + CO2 (R01700, EC 1.2.4.2). Catalysed by 2-oxoglutarate dehydrogenase E1 component: I5S86_20395.
Step 5: [Dihydrolipoyllysine-residue succinyltransferase] S-succinyldihydrolipoyllysine <=> Succinyl-CoA + Enzyme N6-(dihydrolipoyl)lysine. Succinyl-CoA + Enzyme N6-(dihydrolipoyl)lysine <=> CoA + [Dihydrolipoyllysine-residue succinyltransferase] S-succinyldihydrolipoyllysine (R02570, EC 2.3.1.61). Catalysed by 2-oxoglutarate dehydrogenase E2 component (dihydrolipoamide succinyltransferase): odhB (I5S86_20390).
Step 6: Enzyme N6-(dihydrolipoyl)lysine <=> Enzyme N6-(lipoyl)lysine. Enzyme N6-(dihydrolipoyl)lysine + NAD+ <=> Enzyme N6-(lipoyl)lysine + NADH + H+ (R07618, EC 1.8.1.4). Catalysed by dihydrolipoyl dehydrogenase: lpdA (I5S86_20385), lpdA (I5S86_21445), lpdA (I5S86_00470).
Step 7: Succinyl-CoA <=> Succinate. ATP + Succinate + CoA <=> ADP + Orthophosphate + Succinyl-CoA (R00405, EC 6.2.1.5). Catalysed by succinyl-CoA synthetase alpha subunit: sucD (I5S86_20375); succinyl-CoA synthetase beta subunit: sucC (I5S86_20380). Alternatively: Succinyl-CoA + Acetate <=> Acetyl-CoA + Succinate (R10343, EC 2.8.3.18). Catalysed by succinyl-CoA:acetate CoA-transferase: I5S86_00115.
Step 8: Succinate <=> Fumarate. Quinone + Succinate <=> Hydroquinone + Fumarate (R02164, EC 1.3.5.1). Catalysed by succinate dehydrogenase flavoprotein subunit: I5S86_20405; succinate dehydrogenase iron-sulfur subunit: I5S86_20400; succinate dehydrogenase cytochrome b subunit: sdhC (I5S86_20415); succinate dehydrogenase membrane anchor subunit: sdhD (I5S86_20410).
Step 9: Fumarate <=> (S)-Malate. (S)-Malate <=> Fumarate + H2O (R01082, EC 4.2.1.2). Catalysed by fumarate hydratase, class I: I5S86_06040; fumarate hydratase, class II: I5S86_24055, I5S86_07625.
Step 10: (S)-Malate => Oxaloacetate. (S)-Malate + Quinone <=> Oxaloacetate + Hydroquinone (R00361, EC 1.1.5.4). Catalysed by malate dehydrogenase (quinone): mqo (I5S86_22305), mqo (I5S86_24855).

Pyruvate oxidation, pyruvate => acetyl-CoA (module M00307, complete in this genome)
Step 1: Pyruvate + Thiamin diphosphate => 2-(alpha-Hydroxyethyl)thiamine diphosphate. Pyruvate + Thiamin diphosphate <=> 2-(alpha-Hydroxyethyl)thiamine diphosphate + CO2 (R00014, EC 1.2.4.1). Catalysed by pyruvate dehydrogenase E1 component: aceE (I5S86_27145).
Step 2: 2-(alpha-Hydroxyethyl)thiamine diphosphate + Enzyme N6-(lipoyl)lysine <=> [Dihydrolipoyllysine-residue acetyltransferase] S-acetyldihydrolipoyllysine + Thiamin diphosphate (R03270, EC 1.2.4.1). Catalysed by pyruvate dehydrogenase E1 component: aceE.
Step 3: [Dihydrolipoyllysine-residue acetyltransferase] S-acetyldihydrolipoyllysine <=> Acetyl-CoA + Enzyme N6-(dihydrolipoyl)lysine. Acetyl-CoA + Enzyme N6-(dihydrolipoyl)lysine <=> CoA + [Dihydrolipoyllysine-residue acetyltransferase] S-acetyldihydrolipoyllysine (R02569, EC 2.3.1.12). Catalysed by pyruvate dehydrogenase E2 component (dihydrolipoyllysine-residue acetyltransferase): aceF (I5S86_27150).
  Alternative to steps 1-3: Pyruvate => Acetyl-CoA. Pyruvate + CoA + NAD+ <=> Acetyl-CoA + CO2 + NADH + H+ (R00209, EC 1.2.1.104). Catalysed by pyruvate dehydrogenase E1 component: aceE; dihydrolipoyl dehydrogenase: lpdA; pyruvate dehydrogenase E2 component (dihydrolipoyllysine-residue acetyltransferase): aceF.
Step 4: Enzyme N6-(dihydrolipoyl)lysine <=> Enzyme N6-(lipoyl)lysine. Reaction R07618 (lpdA), as in step 6 of module M00009.

Further reactions
  Oxaloacetate => Phosphoenolpyruvate. ATP + Oxaloacetate <=> ADP + Phosphoenolpyruvate + CO2 (R00341, EC 4.1.1.49). Catalysed by phosphoenolpyruvate carboxykinase (ATP): I5S86_27670, I5S86_11320.
  Pyruvate => Oxaloacetate. ATP + Pyruvate + HCO3- <=> ADP + Orthophosphate + Oxaloacetate (R00344, EC 6.4.1.1). Catalysed by pyruvate carboxylase subunit A: I5S86_00375; pyruvate carboxylase subunit B: oadA (I5S86_00370).

Compounds on the reference map, across all species
Pyruvate; Acetyl-CoA; 2-Oxoglutarate; Oxaloacetate; Succinate; Thiamin diphosphate; Phosphoenolpyruvate; Succinyl-CoA; Fumarate; (S)-Malate; Citrate; Isocitrate; cis-Aconitate; 2-(alpha-Hydroxyethyl)thiamine diphosphate; Oxalosuccinate; 3-Carboxy-1-hydroxypropyl-ThPP; Enzyme N6-(lipoyl)lysine; Enzyme N6-(dihydrolipoyl)lysine; [Dihydrolipoyllysine-residue succinyltransferase] S-succinyldihydrolipoyllysine; [Dihydrolipoyllysine-residue acetyltransferase] S-acetyldihydrolipoyllysine

Modules complete in this genome
  Citrate cycle, first carbon oxidation, oxaloacetate => 2-oxoglutarate (M00010)
  Citrate cycle, second carbon oxidation, 2-oxoglutarate => oxaloacetate (M00011)
  Gluconeogenesis, oxaloacetate => fructose-6P (M00003)
  Citrate cycle (TCA cycle, Krebs cycle) (M00009)
  Pyruvate oxidation, pyruvate => acetyl-CoA (M00307)
  Methylcitrate cycle (M00982)

Related pathways
  Glycolysis / Gluconeogenesis; Ascorbate and aldarate metabolism; Fatty acid biosynthesis; Fatty acid degradation; Oxidative phosphorylation; Arginine biosynthesis; Alanine, aspartate and glutamate metabolism; Valine, leucine and isoleucine degradation; Tyrosine metabolism; D-Amino acid metabolism; Glyoxylate and dicarboxylate metabolism
